DTTP biosynthesis in Sphingobium cloacae

Class: Pyrimidine metabolism. Proteins placed by automatic annotation (unreviewed entries).

Member: thymidylate synthase (EC 2.1.1.45). Genes: thyA (SCLO_1013100, A0A1E1F1H7)
  dUMP + (6R)-5,10-methylene-5,6,7,8-tetrahydrofolate = 7,8-dihydrofolate + dTMP [RHEA:12104]
